Organism: Desulfobacula phenolica. Proteins placed by automatic annotation (unreviewed entries).

Sub-pathway: sirohydrochlorin from precorrin-2
Step 1 of 1: precorrin-2 dehydrogenase (EC 1.3.1.76). Genes: SAMN04487931_104242 (A0A1H2FMJ4)
  precorrin-2 + NAD(+) = sirohydrochlorin + NADH + 2 H(+) [RHEA:15613]

Not placed at a step:
Other members. Genes: SAMN04487931_10426 (A0A1H2F8U6)

Pathway: siroheme biosynthesis (porphyrin-containing compound metabolism) in Desulfobacula phenolica.
